# znrf3
Organism: Danio rerio
Protein name: E3 ubiquitin-protein ligase znrf3

Ligands in cell-cell communication lists:
rspo1 (R-spondin-1): listed by ConnectomeDB2025; inferred from the human pair; PMID 24349440
rspo2: listed by ConnectomeDB2025; inferred from the human pair; PMID 29769720